Organism: Caulobacter henricii. Proteins placed by automatic annotation (unreviewed entries).

Sub-pathway: N-formimidoyl-L-glutamate from L-histidine
Step 1 of 3: histidine ammonia-lyase (EC 4.3.1.3). Genes: hutH (AQ619_05165, A0A0P0NXI3)
  L-histidine = trans-urocanate + NH4(+) [RHEA:21232]
Step 2 of 3: urocanate hydratase (EC 4.2.1.49). Genes: hutU (AQ619_05155, A0A0P0NY14)
  4-imidazolone-5-propanoate = trans-urocanate + H2O [RHEA:13101]
Step 3 of 3: imidazolonepropionase (EC 3.5.2.7). Genes: hutI (AQ619_05170, A0A0P0NYF4)
  4-imidazolone-5-propanoate + H2O = N-formimidoyl-L-glutamate [RHEA:23660]

Pathway: L-histidine degradation into L-glutamate (amino-acid degradation) in Caulobacter henricii.
